Protein translocation > mitochondrion > inner mitochondrion membrane TIM translocation system > component Pam18
Saccharum spontaneum, MapMan bin assignment (PLAZA 5.0)

Identifier: 23.2.3.2
Parent bin: Protein translocation > mitochondrion > inner mitochondrion membrane TIM translocation system

Genes assigned to this bin (9):
Sspon.01G0029360-1A, Sspon.01G0029360-1P, Sspon.01G0029360-2B, Sspon.01G0029360-3D, Sspon.03G0021080-1A, Sspon.03G0021080-2C, Sspon.03G0021080-3D, Sspon.06G0023450-1B, Sspon.06G0023450-2C
